Pathway: Selenocompound metabolism - Sphingomonas paeninsulae
KEGG pathway spha00450
Organism: Sphingomonas paeninsulae (Prokaryotes > Bacteria > Alphaproteobacteria > Sphingomonas)
Derived from the reference map by orthology, which does not show that the pathway is active here.
Class: Metabolism > Metabolism of other amino acids

Reactions:
L-Selenocysteine => L-Alanine + Hydrogen selenide. L-Selenocysteine + Reduced acceptor <=> Hydrogen selenide + L-Alanine + Acceptor (R03599, EC 4.4.1.16). Catalysed by cysteine desulfurase / selenocysteine lyase: D3Y57_10385.
Selenate => Adenylyl selenate. ATP + Selenate <=> Diphosphate + Adenylyl selenate (R04929, EC 2.7.7.4). Catalysed by bifunctional enzyme CysN/CysC: cysN (D3Y57_04570), cysN (D3Y57_11200); sulfate adenylyltransferase subunit 2: cysD (D3Y57_04565), cysD (D3Y57_11195).
L-Selenocystathionine => Selenohomocysteine. L-Selenocystathionine + H2O <=> Selenohomocysteine + Ammonia + Pyruvate (R04941, EC 4.4.1.13). Catalysed by cysteine-S-conjugate beta-lyase: metC (D3Y57_12650).
Selenohomocysteine => L-Selenomethionine. Selenohomocysteine + 5-Methyltetrahydropteroyltri-L-glutamate <=> L-Selenomethionine + Tetrahydropteroyltri-L-glutamate (R09365, EC 2.1.1.13). Catalysed by 5-methyltetrahydrofolate--homocysteine methyltransferase: D3Y57_17575, metH (D3Y57_17580).
L-Selenomethionine => Methaneselenol. L-Selenomethionine + H2O <=> Methaneselenol + Ammonia + 2-Oxobutanoate (R04770, EC 4.4.1.11). Catalysed by methionine-gamma-lyase: D3Y57_09640.
L-Selenomethionine => Selenomethionyl-tRNA(Met). ATP + L-Selenomethionine + tRNA(Met) <=> AMP + Diphosphate + Selenomethionyl-tRNA(Met) (R04773, EC 6.1.1.10). Catalysed by methionyl-tRNA synthetase: D3Y57_06310.
Selenite => Hydrogen selenide. Hydrogen selenide + 3 NADP+ + 3 H2O <=> Selenite + 3 NADPH + 5 H+ (R03596, EC 1.8.1.9). Catalysed by thioredoxin reductase (NADPH): D3Y57_01145, trxB (D3Y57_18160).
Methylselenic acid => Methaneselenol. 2 NADPH + 2 H+ + Methylselenic acid <=> 2 NADP+ + 2 H2O + Methaneselenol (R09372, EC 1.8.1.9). Catalysed by thioredoxin reductase (NADPH): D3Y57_01145, trxB.
